Pathway: Chlorocyclohexane and chlorobenzene degradation - Aneurinibacillus soli
KEGG pathway asoc00361
Organism: Aneurinibacillus soli (Prokaryotes > Bacteria > Bacilli > Aneurinibacillus)
The steps and any description are KEGG's general ones. This genome's genes are matched to them by orthology.
Class: Metabolism > Xenobiotics biodegradation and metabolism

Reactions:
- Benzene => Phenol. Benzene + Oxygen + NADH + H+ <=> Phenol + NAD+ + H2O (R10042, EC 1.14.13.244). Catalysed by phenol/toluene 2-monooxygenase (NADH) P3/A3: tmoA (CB4_02443); phenol/toluene 2-monooxygenase (NADH) P1/A1: mphL (CB4_02441); phenol/toluene 2-monooxygenase (NADH) P2/A2: dmpM (CB4_02442).
- Phenol => Catechol. Phenol + Oxygen + NADH + H+ <=> Catechol + NAD+ + H2O (R10043, EC 1.14.13.244). Catalysed by phenol/toluene 2-monooxygenase (NADH) P3/A3: tmoA; phenol/toluene 2-monooxygenase (NADH) P1/A1: mphL; phenol/toluene 2-monooxygenase (NADH) P2/A2: dmpM.
- 4-Chlorocatechol => 5-Chloro-2-hydroxymuconic semialdehyde. 4-Chlorocatechol + Oxygen <=> 5-Chloro-2-hydroxymuconic semialdehyde (R05406, EC 1.13.11.2). Catalysed by catechol 2,3-dioxygenase: xylE_1 (CB4_02445), xylE_2 (CB4_02448).
